L-threonine biosynthesis in Colletotrichum higginsianum IMI 349063

Class: Amino-acid biosynthesis. Proteins placed by automatic annotation (unreviewed entries).

Sub-pathway: L-threonine from L-aspartate
Step 2 of 5: aspartate-semialdehyde dehydrogenase (EC 1.2.1.11). Genes: CH63R_09977 (A0A1B7Y1L2)
  L-aspartate 4-semialdehyde + phosphate + NADP(+) = 4-phospho-L-aspartate + NADPH + H(+) [RHEA:24284]
Step 3 of 5: homoserine dehydrogenase (EC 1.1.1.3). Genes: CH63R_14163 (H1VSX6)
  L-homoserine + NADP(+) = L-aspartate 4-semialdehyde + NADPH + H(+) [RHEA:15761]
Step 4 of 5: homoserine kinase (EC 2.7.1.39). Genes: CH63R_08524 (A0A1B7Y4U0)
  L-homoserine + ATP = O-phospho-L-homoserine + ADP + H(+) [RHEA:13985]
Step 5 of 5: threonine synthase (EC 4.2.3.1). Genes: CH63R_10312 (A0A1B7Y2G0)
  O-phospho-L-homoserine + H2O = L-threonine + phosphate [RHEA:10840]
